# Planococcus sp. 107-1

Carbohydrate-active enzymes of this genome, by CAZy family (locus or protein name [GenBank protein]).
Taxonomy ID: 2908840
Lineage: cellular organisms; Bacteria; Bacillati; Bacillota; Bacilli; Caryophanales; Caryophanaceae; Planococcus; unclassified Planococcus (in: firmicutes)
Glycoside Hydrolases (GH) in 17 proteins; GlycosylTransferases (GT) in 29 proteins; Polysaccharide Lyases (PL) in 1 proteins; Carbohydrate Esterases (CE) in 4 proteins; Carbohydrate-Binding Modules (CBM) in 6 proteins

GH1 (1): L0M13_16175 [UJF26655.1]
GH4 (1): L0M13_16170 [UJF26654.1]
GH13 (6): L0M13_01480 (GlgB) [UJF27230.1]; L0M13_12305 [UJF25962.1]; L0M13_09530 (fragment) [UJF25511.1]; L0M13_03325 [UJF27525.1]; L0M13_09525 (fragment) [UJF25510.1]; L0M13_03295 [UJF27521.1]
GH16 (1): L0M13_04240 [UJF27679.1]
GH35 (1): L0M13_03460 [UJF27545.1]
GH65 (2): L0M13_04610 [UJF27747.1]; L0M13_04570 [UJF27740.1]
GH73 (3): L0M13_13755 [UJF26220.1]; L0M13_13750 [UJF26219.1]; L0M13_00625 [UJF27088.1]
GHnc (2): L0M13_09445 [UJF25498.1]; L0M13_08655 [UJF28373.1]
GT2 (10): L0M13_13355 [UJF26149.1]; L0M13_12960 [UJF26078.1]; L0M13_15500 [UJF26531.1]; L0M13_15155 [UJF26467.1]; L0M13_04245 [UJF27680.1]; L0M13_13535 [UJF26184.1]; L0M13_02075 [UJF27336.1]; L0M13_12870 (fragment) [UJF26064.1]; L0M13_13005 [UJF26087.1]; L0M13_12840 [UJF26058.1]
GT4 (13): L0M13_13035 [UJF26093.1]; L0M13_13485 [UJF26174.1]; L0M13_09560 [UJF25516.1]; L0M13_12945 [UJF26075.1]; L0M13_16890 [UJF26784.1]; L0M13_13715 [UJF26214.1]; L0M13_12950 [UJF26076.1]; L0M13_12860 [UJF26062.1]; L0M13_13455 [UJF26168.1]; L0M13_10370 (BshA) [UJF28547.1]; L0M13_13460 [UJF26169.1]; L0M13_13465 [UJF26170.1]; L0M13_02545 [UJF27412.1]
GT5 (1): L0M13_01500 (GlgA) [UJF27234.1]
GT26 (1): L0M13_13730 [UJF26217.1]
GT28 (1): L0M13_15050 [UJF26450.1]
GT51 (2): L0M13_10245 [UJF25634.1]; L0M13_06910 [UJF28519.1]
GT119 (1): L0M13_11680 [UJF25853.1]
PL9 (1): L0M13_09220 (fragment) [UJF28462.1]
CE4 (2): L0M13_16915 (fragment) [UJF26789.1]; L0M13_13370 [UJF26152.1]
CE4+CBM50+CBM50 (1): L0M13_12830 [UJF26056.1]
CE9 (1): L0M13_03155 (NagA) [UJF27499.1]
CBM50 (3): L0M13_15525 [UJF26535.1]; L0M13_17690 [UJF26922.1]; L0M13_10565 [UJF25688.1]
CBM50+CBM50 (2): L0M13_13840 [UJF26235.1]; L0M13_01850 [UJF27295.1]